Organism: Brassica napus
Source: MapMan bin assignment (PLAZA 5.0)

Regulatory protein (5):
C02p14090, C09p49480, A03p12690, A02p08370, C03p14890

Regulatory protein (8):
C04p57870, C08p03350, A07p19170, C05p05790, C04p22420, A04p21760, A06p04900, A08p35460

Lignin polymerization scaffold protein (22):
A03p07090, A03p19930, A03p26660, A03p37160, A04p20920, A04p27640, A05p09700, A05p09710, A05p37780, A09p62420, A10p23580, BNapus_Darmor_BZH_scaffold_145p00110, C03p08070, C03p23330, C03p31930, C03p45010, C04p12080, C04p12090, C04p56720, C04p65150, C05p56400, C08p45980

MapMan bin: Cell wall organisation > Casparian strip formation
Identifier: 21.10
Parent bin: Cell wall organisation
Child terms with annotated genes: Cell wall organisation > Casparian strip formation > regulatory protein (MYB36) (5); Cell wall organisation > Casparian strip formation > regulatory protein (ESB1) (8); Cell wall organisation > Casparian strip formation > lignin polymerization scaffold protein (CASP) (22)
